# Protein modification > phosphorylation > protein serine/threonine phosphatase superfamily > PPP Fe-Zn-dependent phosphatase families > PP4-class phosphatase complex > regulatory component PP4R3

Organism: Utricularia gibba
Source: MapMan bin assignment (PLAZA 5.0)

Genes assigned to this bin (3):
- unitig_748.g8705
- unitig_0.g2585
- unitig_88.g27704

Identifier: 18.4.25.1.3.3
Parent bin: Protein modification > phosphorylation > protein serine/threonine phosphatase superfamily > PPP Fe-Zn-dependent phosphatase families > PP4-class phosphatase complex
